Organism: Eucalyptus grandis
Source: MapMan bin assignment (PLAZA 5.0)

Genes assigned to this bin (1):
- LOC104455748 (E3 ubiquitin-protein ligase MPSR1)

MapMan bin: Protein homeostasis > ubiquitin-proteasome system > ubiquitin-fold protein conjugation > ubiquitin conjugation (ubiquitylation) > ubiquitin-ligase E3 activities > RING-domain E3 ligase activities > E3 ubiquitin ligase (SNIPER)
Identifier: 19.2.2.1.4.3.9
Parent bin: Protein homeostasis > ubiquitin-proteasome system > ubiquitin-fold protein conjugation > ubiquitin conjugation (ubiquitylation) > ubiquitin-ligase E3 activities > RING-domain E3 ligase activities
